XMP biosynthesis via de novo pathway in Saccharomonospora glauca K62

Class: Purine metabolism. Proteins placed by automatic annotation (unreviewed entries).

Sub-pathway: XMP from IMP
Step 1 of 1: IMP dehydrogenase (EC 1.1.1.205). Genes: guaB (SacglDRAFT_00534, I1CXR1)
  IMP + NAD(+) + H2O = XMP + NADH + H(+) [RHEA:11708]
